Organism: Sorghum bicolor
Source: SorghumCyc 1.0.1 (computationally predicted pathway/genome database)

Reactions in order:
1. D-ribulose-5-phosphate => D-xylulose-5-phosphate (EC 5.1.3.1)
   enzyme: ribulose-phosphate 3-epimerase, chloroplast precursor, putative, expressed, encoded by Sb02g029250.1 (SB02G029250.1), Sb01g045920.1 (SB01G045920.1), Sb01g045920.2 (SB01G045920.2), Sb01g045920.3 (SB01G045920.3)
2. D-ribulose-5-phosphate => D-ribose-5-phosphate (EC 5.3.1.6)
   enzyme: monocopper oxidase-like protein SKS1 precursor, putative, expressed, encoded by Sb03g009410.1 (SB03G009410.1), Sb01g039690.1 (SB01G039690.1), Sb03g028920.1 (SB03G028920.1), Sb03g038030.1 (SB03G038030.1), Sb03g038550.1 (SB03G038550.1), Sb03g039520.1 (SB03G039520.1), Sb03g039530.1 (SB03G039530.1), Sb03g039570.1 (SB03G039570.1), Sb03g039960.1 (SB03G039960.1), Sb03g039970.1 (SB03G039970.1), Sb03g039980.1 (SB03G039980.1), Sb03g040848.1 (SB03G040848.1), Sb02g000300.1 (SB02G000300.1), Sb02g004280.1 (SB02G004280.1), Sb02g004280.2 (SB02G004280.2), Sb02g004525.1 (SB02G004525.1), Sb02g008720.1 (SB02G008720.1), Sb02g011996.1 (SB02G011996.1), Sb0012s004320.1 (SB0012S004320.1), Sb0011s005440.1 (SB0011S005440.1), Sb01g023130.1 (SB01G023130.1), Sb10g023023.1 (SB10G023023.1), Sb10g030340.1 (SB10G030340.1), Sb09g022460.1 (SB09G022460.1), Sb09g022510.1 (SB09G022510.1), Sb08g000720.1 (SB08G000720.1), Sb08g008672.1 (SB08G008672.1), Sb08g011530.1 (SB08G011530.1), Sb08g018730.1 (SB08G018730.1), Sb07g005900.1 (SB07G005900.1), Sb07g025585.1 (SB07G025585.1), Sb07g028153.1 (SB07G028153.1), Sb05g000680.1 (SB05G000680.1), Sb05g002760.1 (SB05G002760.1), Sb05g021890.1 (SB05G021890.1), Sb05g021895.1 (SB05G021895.1), Sb05g022480.1 (SB05G022480.1), Sb05g025570.1 (SB05G025570.1), Sb05g025655.1 (SB05G025655.1), Sb05g026020.1 (SB05G026020.1), Sb05g026630.1 (SB05G026630.1), Sb04g003280.1 (SB04G003280.1), Sb04g025630.1 (SB04G025630.1), Sb04g027850.1 (SB04G027850.1), Sb04g027860.1 (SB04G027860.1), Sb01g038130.1 (SB01G038130.1), Sb04g034610.1 (SB04G034610.1), Sb04g034620.1 (SB04G034620.1)
   enzyme: ribose-5-phosphate isomerase, encoded by Sb04g002450.1 (SB04G002450.1), Sb03g024040.1 (SB03G024040.1), Sb03g000480.1 (SB03G000480.1), Sb02g042220.1 (SB02G042220.1), Sb02g035600.3 (SB02G035600.3), Sb02g035600.2 (SB02G035600.2), Sb02g035600.1 (SB02G035600.1), Sb02g035590.1 (SB02G035590.1), Sb02g012320.1 (SB02G012320.1), Sb01g047500.1 (SB01G047500.1), Sb01g035370.1 (SB01G035370.1), Sb01g028700.1 (SB01G028700.1), Sb01g019850.1 (SB01G019850.1), Sb01g006250.1 (SB01G006250.1), Sb01g006240.1 (SB01G006240.1)
3. D-ribose-5-phosphate + D-xylulose-5-phosphate => D-sedoheptulose-7-phosphate + D-glyceraldehyde-3-phosphate (EC 2.2.1.1)
   enzyme: transketolase, encoded by Sb10g002960.1 (SB10G002960.1), Sb09g020140.1 (SB09G020140.1), Sb02g005410.1 (SB02G005410.1), Sb02g005380.1 (SB02G005380.1)
   enzyme: transketolase, chloroplast precursor, putative, expressed, encoded by Sb10g002220.1 (SB10G002220.1), Sb10g002250.1 (SB10G002250.1), Sb09g005230.1 (SB09G005230.1), Sb06g004280.1 (SB06G004280.1)
   follows step 1
4. D-glyceraldehyde-3-phosphate + D-sedoheptulose-7-phosphate => fructose-6-phosphate + D-erythrose-4-phosphate (EC 2.2.1.2)
   enzyme: transaldolase 2, putative, expressed, encoded by Sb03g044500.1 (SB03G044500.1), Sb03g044500.2 (SB03G044500.2), Sb03g044500.3 (SB03G044500.3)
   enzyme: transaldolase, encoded by Sb07g003600.1 (SB07G003600.1)
5. D-erythrose-4-phosphate + D-xylulose-5-phosphate => fructose-6-phosphate + D-glyceraldehyde-3-phosphate (EC 2.2.1.1)
   enzyme: transketolase, encoded by Sb10g002960.1 (SB10G002960.1), Sb09g020140.1 (SB09G020140.1), Sb02g005410.1 (SB02G005410.1), Sb02g005380.1 (SB02G005380.1)
   enzyme: transketolase, chloroplast precursor, putative, expressed, encoded by Sb10g002220.1 (SB10G002220.1), Sb10g002250.1 (SB10G002250.1), Sb09g005230.1 (SB09G005230.1), Sb06g004280.1 (SB06G004280.1)

Genes (79): Sb02g029250.1, Sb01g045920.1, Sb01g045920.2, Sb01g045920.3, Sb03g009410.1, Sb01g039690.1, Sb03g028920.1, Sb03g038030.1, Sb03g038550.1, Sb03g039520.1, Sb03g039530.1, Sb03g039570.1, Sb03g039960.1, Sb03g039970.1, Sb03g039980.1, Sb03g040848.1, Sb02g000300.1, Sb02g004280.1, Sb02g004280.2, Sb02g004525.1, Sb02g008720.1, Sb02g011996.1, Sb04g002450.1, Sb03g024040.1, Sb03g000480.1, Sb02g042220.1, Sb02g035600.3, Sb02g035600.2, Sb02g035600.1, Sb02g035590.1, Sb02g012320.1, Sb01g047500.1, Sb01g035370.1, Sb01g028700.1, Sb01g019850.1, Sb01g006250.1, Sb01g006240.1, Sb0012s004320.1, Sb0011s005440.1, Sb01g023130.1, Sb10g023023.1, Sb10g030340.1, Sb09g022460.1, Sb09g022510.1, Sb08g000720.1, Sb08g008672.1, Sb08g011530.1, Sb08g018730.1, Sb07g005900.1, Sb07g025585.1, Sb07g028153.1, Sb05g000680.1, Sb05g002760.1, Sb05g021890.1, Sb05g021895.1, Sb05g022480.1, Sb05g025570.1, Sb05g025655.1, Sb05g026020.1, Sb05g026630.1, Sb04g003280.1, Sb04g025630.1, Sb04g027850.1, Sb04g027860.1, Sb01g038130.1, Sb04g034610.1, Sb04g034620.1, Sb10g002960.1, Sb09g020140.1, Sb02g005410.1, Sb02g005380.1, Sb10g002220.1, Sb10g002250.1, Sb09g005230.1, Sb06g004280.1, Sb03g044500.1, Sb03g044500.2, Sb03g044500.3, Sb07g003600.1

This is the pathway pentose phosphate pathway (non-oxidative branch)

Identifier: NONOXIPENT-PWY
Pathway class: Pentose Phosphate Pathways
Linked pathways: D-erythrose-4-phosphate -> chorismate biosynthesis; D-ribulose-5-phosphate -> pentose phosphate pathway (oxidative branch)
Expected taxonomic range: Eukaryota; Bacteria
Evidence: computational
